A KEGG organism pathway
Organism: Chromobacterium rhizoryzae (Prokaryotes > Bacteria > Betaproteobacteria > Chromobacterium)
Derived from the reference map by orthology, which does not show that the pathway is active here.

[Genes]
* D1345_07080: amino acid racemase [K01779; EC 5.1.1.13]

Name of this pathway: Nonribosomal peptide structures - Chromobacterium rhizoryzae
KEGG pathway crz01054
Class: Metabolism > Metabolism of terpenoids and polyketides
